Amino acid metabolism > biosynthesis > aspartate family > aspartate-derived amino acids
Chenopodium quinoa, MapMan bin assignment (PLAZA 5.0)

Identifier: 4.1.2.2
Parent bin: Amino acid metabolism > biosynthesis > aspartate family
Child terms with annotated genes: Amino acid metabolism > biosynthesis > aspartate family > aspartate-derived amino acids > aspartate kinase (2); Amino acid metabolism > biosynthesis > aspartate family > aspartate-derived amino acids > aspartate-semialdehyde dehydrogenase (2); Amino acid metabolism > biosynthesis > aspartate family > aspartate-derived amino acids > lysine (13); Amino acid metabolism > biosynthesis > aspartate family > aspartate-derived amino acids > bifunctional homoserine dehydrogenase and aspartate kinase (2); Amino acid metabolism > biosynthesis > aspartate family > aspartate-derived amino acids > homoserine kinase (2); Amino acid metabolism > biosynthesis > aspartate family > aspartate-derived amino acids > methionine (34); Amino acid metabolism > biosynthesis > aspartate family > aspartate-derived amino acids > threonine (2); Amino acid metabolism > biosynthesis > aspartate family > aspartate-derived amino acids > isoleucine (29)

Amino acid metabolism > biosynthesis > aspartate family > aspartate-derived amino acids > aspartate kinase (2):
AUR62028850 LOC110711820

Amino acid metabolism > biosynthesis > aspartate family > aspartate-derived amino acids > aspartate-semialdehyde dehydrogenase (2):
AUR62015160, LOC110701987

Amino acid metabolism > biosynthesis > aspartate family > aspartate-derived amino acids > lysine (13):
- LOC110705119 (diaminopimelate decarboxylase 2, chloroplastic-like)
- LOC110727489 (4-hydroxy-tetrahydrodipicolinate reductase 2, chloroplastic-like)
- LOC110712648 (diaminopimelate epimerase, chloroplastic-like)
- LOC110716401 (diaminopimelate epimerase, chloroplastic-like)
- AUR62033638
- LOC110698437 (diaminopimelate decarboxylase 2, chloroplastic-like)
- LOC110693891 (4-hydroxy-tetrahydrodipicolinate synthase, chloroplastic-like)
- LOC110706314 (4-hydroxy-tetrahydrodipicolinate reductase 2, chloroplastic-like)
- AUR62016240
- LOC110729568 (4-hydroxy-tetrahydrodipicolinate synthase, chloroplastic-like)
- AUR62026834
- AUR62014235
- AUR62032340

Amino acid metabolism > biosynthesis > aspartate family > aspartate-derived amino acids > bifunctional homoserine dehydrogenase and aspartate kinase (2):
- AUR62028102
- LOC110727432 (bifunctional aspartokinase/homoserine dehydrogenase 2, chloroplastic-like)

Amino acid metabolism > biosynthesis > aspartate family > aspartate-derived amino acids > homoserine kinase (2):
AUR62010176, LOC110681864

Amino acid metabolism > biosynthesis > aspartate family > aspartate-derived amino acids > methionine (34):
AUR62010110, AUR62010319, AUR62025269, AUR62027167, AUR62032310, AUR62034439, AUR62035223, AUR62035930, AUR62039068, AUR62039195, LOC110683171, LOC110683524, LOC110684800, LOC110687991, LOC110688210, LOC110688317, LOC110688806, LOC110692471, LOC110712320, LOC110712814, LOC110715024, LOC110715797, LOC110715893, LOC110719231, LOC110721795,
LOC110722915, LOC110722916, LOC110723894, LOC110726670, LOC110734467, LOC110735033, LOC110737663, LOC110738094, LOC110739875

Amino acid metabolism > biosynthesis > aspartate family > aspartate-derived amino acids > threonine (2):
AUR62034115 AUR62041284

Amino acid metabolism > biosynthesis > aspartate family > aspartate-derived amino acids > isoleucine (29):
AUR62003158, AUR62003521, AUR62006502, AUR62010687, AUR62015777, AUR62015873, AUR62016539, AUR62017833, AUR62021367, AUR62021368, AUR62029606, AUR62033279, AUR62034831, AUR62038932, LOC110686046, LOC110686173, LOC110692325, LOC110692375, LOC110701040, LOC110702416, LOC110717632, LOC110719991, LOC110720898, LOC110720957, LOC110722769,
LOC110732056, LOC110732304, LOC110736370, LOC110738678
